LPS lipid A biosynthesis in Rhizobium subbaraonis

Class: Bacterial outer membrane biogenesis. Proteins placed by automatic annotation (unreviewed entries).

Member: UDP-N-acetylglucosamine diphosphorylase (EC 2.7.7.23); glucosamine-1-phosphate N-acetyltransferase (EC 2.3.1.157). Genes: glmU (SAMN05892877_105181, A0A285U9L4)
  N-acetyl-alpha-D-glucosamine 1-phosphate + UTP + H(+) = UDP-N-acetyl-alpha-D-glucosamine + diphosphate [RHEA:13509]
  alpha-D-glucosamine 1-phosphate + acetyl-CoA = N-acetyl-alpha-D-glucosamine 1-phosphate + CoA + H(+) [RHEA:13725]
Member: UDP-3-O-(3-hydroxymyristoyl)glucosamine N-acyltransferase (EC 2.3.1.191). Genes: lpxD (SAMN05892877_105238, A0A285UAL4)
  a UDP-3-O-[(3R)-3-hydroxyacyl]-alpha-D-glucosamine + a (3R)-hydroxyacyl-[ACP] = a UDP-2-N,3-O-bis[(3R)-3-hydroxyacyl]-alpha-D-glucosamine + holo-[ACP] + H(+) [RHEA:53836]
